L-serine biosynthesis in Chitinophaga dinghuensis

Class: Amino-acid biosynthesis. Proteins placed by automatic annotation (unreviewed entries).

Sub-pathway: L-serine from 3-phospho-D-glycerate
Step 1 of 3: phosphoglycerate dehydrogenase (EC 1.1.1.95); 2-oxoglutarate reductase (EC 1.1.1.399). Genes: CLV59_1056 (A0A327VV76)
  (2R)-3-phosphoglycerate + NAD(+) = 3-phosphooxypyruvate + NADH + H(+) [RHEA:12641]
  (R)-2-hydroxyglutarate + NAD(+) = 2-oxoglutarate + NADH + H(+) [RHEA:49612]
Step 2 of 3: phosphoserine transaminase (EC 2.6.1.52). Genes: serC (CLV59_102583, A0A327WEN6)
  O-phospho-L-serine + 2-oxoglutarate = 3-phosphooxypyruvate + L-glutamate [RHEA:14329]
  4-(phosphooxy)-L-threonine + 2-oxoglutarate = (R)-3-hydroxy-2-oxo-4-phosphooxybutanoate + L-glutamate [RHEA:16573]
